Organism: Galdieria sulphuraria
Source: MapMan bin assignment (Mercator4 X4, Ensembl Plants 39)

Putrescine (9):
Gasu_00060, Gasu_23040, Gasu_24360, Gasu_36490, Gasu_49900, Gasu_54620, Gasu_54820, Gasu_62410, Gasu_64120

Spermidine/spermine (2):
- Gasu_01970 (S-adenosylmethionine decarboxylase)
- Gasu_05720 (spermidine synthase)

MapMan bin: Polyamine metabolism
Identifier: 8
Child terms with annotated genes: Polyamine metabolism > putrescine (9); Polyamine metabolism > spermidine/spermine (2)
